Geranylgeranyldiphosphate biosynthesis II (plastidic)

Organism: Ostreococcus lucimarinus
Source: Plant Reactome R-OLU-1119545; GO: geranylgeranyl diphosphate biosynthetic process (GO:0033386)

Inferred computationally, by protein orthology, from the curated rice pathway; names of forms and residue numbers follow that pathway's proteins.

Part of: Secondary metabolism

Steps:

Reaction 1: 3-phosphoshikimate 1-carboxyvinyltransferase
Equation: IPPP + FAPP → geranylgeranyl diphosphate + PPi
Location: plastid stroma
Enzyme or catalyst: OSTLU_86397, geranylgeranyl diphosphate synthase activity (EC 2.5.1.29)
Where:
  IPPP = isopentenyl diphosphate(3-)
  FAPP = 2-trans,6-trans-farnesyl diphosphate(3-)
  geranylgeranyl diphosphate = 2-trans,6-trans,10-trans-geranylgeranyl diphosphate

Participating genes (1): OSTLU_86397